Organism: Microbulbifer marinus. Proteins placed by automatic annotation (unreviewed entries).

Other members. Genes: SAMN05216562_1566 (A0A1H3XI96)

Pathway: nitrate reduction (assimilation) (nitrogen metabolism) in Microbulbifer marinus.
